One subsystem of Gut microbiome atlas model msp_1202, a genome-scale metabolic model of unclassified Blautia (metagenomic species pangenome msp_1202): 3 reactions.
The model file names no subsystems; reactions are grouped by the subsystem or pathway that their identifiers have in BiGG, VMH, KEGG or MetaCyc, so a group may be only a fragment of its pathway.

reaction | equation | compartment | EC | gene rule | PMID
L-Glutamate racemase | L-Glutamate <=> D-Glutamate | cytosol | 5.1.1.3 | - | -
UDP-N-acetylmuramoyl-L-alanine:D-glutamate ligase(ADP-forming) | ATP + D-Glutamate + UDP-N-acetylmuramoyl-L-alanine => ADP + Phosphate + H+ + UDP-N-acetylmuramoyl-L-alanyl-D-glutamate | cytosol | 6.3.2.9 | - | -
UDP-N-acetylmuramate:L-alanine ligase (ADP-forming) | ATP + L-Alanine + UDP-MurNAc => ADP + Phosphate + H+ + UDP-N-acetylmuramoyl-L-alanine | cytosol | 6.3.2.8 | - | -

Subsystem: D-Glutamine and D-glutamate metabolism